One subsystem of EMBL GEMs Massilia alkalitolerans DSM 17462, a genome-scale metabolic model of Massilia alkalitolerans DSM 17462: 30 reactions and 25 genes.
The model file names no subsystems; reactions are grouped by the subsystem or pathway that their identifiers have in BiGG, VMH, KEGG or MetaCyc, so a group may be only a fragment of its pathway.

1. D-alanine-D-alanine dipeptidase, EC 3.4.13.22
   D-Alanyl-D-alanine + H2O => 2 D-Alanine  (cytosol)
   Genes: WP_027866411.1

2. Murein D,D-endopeptidase (murein5px4p) (periplasm)
   H2O + Two disacharide linked murein units, pentapeptide crosslinked tetrapeptide (A2pm->D-ala) (middle of chain) => Two linked disacharide pentapeptide and tetrapeptide murein units (uncrosslinked, middle of chain)  (periplasm)
   Genes: WP_027866415.1 or WP_036213976.1 or WP_084416308.1

3. Murein D,D-endopeptidase (murein4px4px4p) (periplasm)
   H2O + Three disacharide linked murein units (tetrapeptide crosslinked tetrapeptide (A2pm->D-ala) & tetrapeptide corsslinked tetrapeptide (A2pm->D-ala)) (middle of chain) => Three disacharide linked murein units (tetrapeptide crosslinked tetrapeptide (A2pm->D-ala), one uncrosslinked tetrapaptide) (middle of chain)  (periplasm)
   Genes: WP_027866415.1 or WP_036213976.1 or WP_084416308.1

4. Murein lytic transglycosylase (murein4px4p4p) (periplasm)
   Three disacharide linked murein units (tetrapeptide crosslinked tetrapeptide (A2pm->D-ala), one uncrosslinked tetrapaptide) (middle of chain) => N-Acetyl-D-glucosamine(anhydrous)N-Acetylmuramyl-tetrapeptide + Two disacharide linked murein units, tetrapeptide corsslinked tetrapeptide (A2pm->D-ala) (middle of chain)  (periplasm)
   Genes: WP_027864203.1 or WP_027864818.1 or WP_051306497.1 or WP_084416360.1 or WP_084416600.1 or WP_084416651.1

5. N-Acetyl-D-glucosamine(anhydrous)N-Acetylmuramyl-tetrapeptide amidase (periplasm)
   N-Acetyl-D-glucosamine(anhydrous)N-Acetylmuramyl-tetrapeptide + H2O => L-alanine-D-glutamate-meso-2,6-diaminoheptanedioate-D-alanine + N-Acetyl-D-glucosamine(anhydrous)N-Acetylmuramic acid  (periplasm)
   Genes: WP_051306551.1 or WP_084416432.1

6. GlcNAc-anhMurNAc transport in via proton symport (periplasm)
   N-Acetyl-D-glucosamine(anhydrous)N-Acetylmuramic acid [periplasm] + H+ [periplasm] => N-Acetyl-D-glucosamine(anhydrous)N-Acetylmuramic acid [cytosol] + H+ [cytosol]
   Genes: WP_027863897.1 or WP_051306520.1

7. N-Acetyl-D-glucosamine(anhydrous)N-Acetylmuramyl beta -1,4-N-acetylglucosaminidase
   N-Acetyl-D-glucosamine(anhydrous)N-Acetylmuramic acid + H2O => N-Acetyl-D-glucosamine + 1,6-anhydrous-N-Acetylmuramate  (cytosol)
   Genes: WP_036213580.1

8. N-acetylglucosamine kinase, EC 2.7.1.59
   N-Acetyl-D-glucosamine + ATP => N-Acetyl-D-glucosamine 6-phosphate + ADP + H+  (cytosol)

9. 1,6-anhydrous-N-Acetylmuramate kinase
   1,6-anhydrous-N-Acetylmuramate + ATP + H2O => N-acetylmuramate 6-phosphate + ADP + H+  (cytosol)
   Genes: WP_027865806.1

10. GlcNAc-anhMurNAc tetrapeptide transport in via proton symport (periplasm)
   N-Acetyl-D-glucosamine(anhydrous)N-Acetylmuramyl-tetrapeptide [periplasm] + H+ [periplasm] => N-Acetyl-D-glucosamine(anhydrous)N-Acetylmuramyl-tetrapeptide [cytosol] + H+ [cytosol]
   Genes: WP_027863897.1 or WP_051306520.1

11. N-Acetyl-D-glucosamine(anhydrous)N-Acetylmuramyl-tetrapeptide amidase
   N-Acetyl-D-glucosamine(anhydrous)N-Acetylmuramyl-tetrapeptide + H2O => L-alanine-D-glutamate-meso-2,6-diaminoheptanedioate-D-alanine + N-Acetyl-D-glucosamine(anhydrous)N-Acetylmuramic acid  (cytosol)
   Genes: WP_036214786.1 or WP_084416432.1

12. Tetrapeptide L,D-carboxypeptidase
   L-alanine-D-glutamate-meso-2,6-diaminoheptanedioate-D-alanine + H2O => L-alanine-D-glutamate-meso-2,6-diaminoheptanedioate + D-Alanine  (cytosol)
   Genes: WP_027864067.1

13. UDP-N-acetylmuramate:L-alanyl-gamma-D-glutamyl-meso-diaminopimelate ligase
   L-alanine-D-glutamate-meso-2,6-diaminoheptanedioate + ATP + UDP-N-acetylmuramate => ADP + H+ + Phosphate + UDP-N-acetylmuramoyl-L-alanyl-D-gamma-glutamyl-meso-2,6-diaminopimelate  (cytosol)
   Genes: WP_084416481.1

14. UDP-N-acetylmuramate:L-alanyl-gamma-D-glutamyl-meso-diaminopimelate-D-alanine ligase
   L-alanine-D-glutamate-meso-2,6-diaminoheptanedioate-D-alanine + ATP + UDP-N-acetylmuramate => ADP + H+ + Phosphate + UDP-N-acetylmuramoyl-L-alanyl-D-gamma-glutamyl-meso-2,6-diaminopimelate-D-alanine  (cytosol)
   Genes: WP_084416481.1

15. UDP-N-acetylmuramoyl-L-alanyl-D-gamma-glutamyl-meso-2,6-diaminopimelate-D-alanine L,D-carboxypeptidase
   H2O + UDP-N-acetylmuramoyl-L-alanyl-D-gamma-glutamyl-meso-2,6-diaminopimelate-D-alanine => D-Alanine + UDP-N-acetylmuramoyl-L-alanyl-D-gamma-glutamyl-meso-2,6-diaminopimelate  (cytosol)
   Genes: WP_027864067.1

16. N-Acetyl-D-glucosamine(anhydrous)N-Acetylmuramyl-tetrapeptide L,D-carboxypeptidase
   N-Acetyl-D-glucosamine(anhydrous)N-Acetylmuramyl-tetrapeptide + H2O => D-Alanine + N-Acetyl-D-glucosamine(anhydrous)N-Acetylmuramyl-tripeptide  (cytosol)
   Genes: WP_027864067.1

17. N-Acetyl-D-glucosamine(anhydrous)N-Acetylmuramyl-tripeptide amidase
   N-Acetyl-D-glucosamine(anhydrous)N-Acetylmuramyl-tripeptide + H2O => L-alanine-D-glutamate-meso-2,6-diaminoheptanedioate + N-Acetyl-D-glucosamine(anhydrous)N-Acetylmuramic acid  (cytosol)
   Genes: WP_036214786.1 or WP_084416432.1

18. N-Acetyl-D-glucosamine(anhydrous)N-Acetylmuramyl-tripeptide beta -1,4-N-acetylglucosaminidase
   N-Acetyl-D-glucosamine(anhydrous)N-Acetylmuramyl-tripeptide + H2O => N-Acetyl-D-glucosamine + 1,6-anhydrous-N-Acetylmuramyl-tripeptide  (cytosol)
   Genes: WP_036213580.1

19. Anhydrous-N-Acetylmuramyl-tripeptide amidase
   1,6-anhydrous-N-Acetylmuramyl-tripeptide + H2O => L-alanine-D-glutamate-meso-2,6-diaminoheptanedioate + 1,6-anhydrous-N-Acetylmuramate  (cytosol)
   Genes: WP_036214786.1 or WP_084416432.1

20. N-Acetyl-D-glucosamine(anhydrous)N-Acetylmuramyl-tetrapeptide beta -1,4-N-acetylglucosaminidase
   N-Acetyl-D-glucosamine(anhydrous)N-Acetylmuramyl-tetrapeptide + H2O => N-Acetyl-D-glucosamine + 1,6-anhydrous-N-Acetylmuramyl-tetrapeptide  (cytosol)
   Genes: WP_036213580.1

21. Anhydrous-N-Acetylmuramyl-tetrapeptide amidase
   1,6-anhydrous-N-Acetylmuramyl-tetrapeptide + H2O => L-alanine-D-glutamate-meso-2,6-diaminoheptanedioate-D-alanine + 1,6-anhydrous-N-Acetylmuramate  (cytosol)
   Genes: WP_036214786.1 or WP_084416432.1

22. Anhydrous-N-Acetylmuramyl-tetrapeptide L,D-carboxypeptidase
   1,6-anhydrous-N-Acetylmuramyl-tetrapeptide + H2O => D-Alanine + 1,6-anhydrous-N-Acetylmuramyl-tripeptide  (cytosol)
   Genes: WP_027864067.1

23. Murein D,D-endopeptidase (murein4px4p) (periplasm)
   H2O + Two disacharide linked murein units, tetrapeptide corsslinked tetrapeptide (A2pm->D-ala) (middle of chain) => Two linked disacharide tetrapeptide murein units (uncrosslinked, middle of chain)  (periplasm)
   Genes: WP_027866415.1 or WP_036213976.1 or WP_084416308.1

24. Murein lytic transglycosylase (murein4p4p) (periplasm)
   Two linked disacharide tetrapeptide murein units (uncrosslinked, middle of chain) => 2 N-Acetyl-D-glucosamine(anhydrous)N-Acetylmuramyl-tetrapeptide  (periplasm)
   Genes: WP_027864203.1 or WP_027864818.1 or WP_051306497.1 or WP_084416360.1 or WP_084416600.1 or WP_084416651.1

25. Murein L,D-endopeptidase (murein5px3p) (periplasm)
   H2O + Two disacharide linked murein units, pentapeptide corsslinked tripeptide (A2pm->A2pm) (middle of chain) => Two linked disacharide pentapeptide and tripeptide murein units (uncrosslinked, middle of chain)  (periplasm)
   Genes: WP_027863837.1 or WP_027865492.1 or WP_027865803.1 or WP_036213585.1 or WP_036214099.1 or WP_036215283.1

26. Murein lytic transglycosylase (murein4p3p) (periplasm)
   Two linked disacharide tetrapeptide and tripeptide murein units (uncrosslinked, middle of chain) => N-Acetyl-D-glucosamine(anhydrous)N-Acetylmuramyl-tripeptide + N-Acetyl-D-glucosamine(anhydrous)N-Acetylmuramyl-tetrapeptide  (periplasm)
   Genes: WP_027864203.1 or WP_027864818.1 or WP_051306497.1 or WP_084416360.1 or WP_084416600.1 or WP_084416651.1

27. N-Acetyl-D-glucosamine(anhydrous)N-Acetylmuramyl-tripeptide amidase (periplasm)
   N-Acetyl-D-glucosamine(anhydrous)N-Acetylmuramyl-tripeptide + H2O => L-alanine-D-glutamate-meso-2,6-diaminoheptanedioate + N-Acetyl-D-glucosamine(anhydrous)N-Acetylmuramic acid  (periplasm)
   Genes: WP_051306551.1 or WP_084416432.1

28. Tripeptide (LalaDgluMdap) transport via ABC system (periplasm)
   ATP [cytosol] + H2O [cytosol] + L-alanine-D-glutamate-meso-2,6-diaminoheptanedioate [periplasm] => L-alanine-D-glutamate-meso-2,6-diaminoheptanedioate [cytosol] + ADP [cytosol] + H+ [cytosol] + Phosphate [cytosol]

29. GlcNAc-anhMurNAc tripeptide transport in via proton symport (periplasm)
   N-Acetyl-D-glucosamine(anhydrous)N-Acetylmuramyl-tripeptide [periplasm] + H+ [periplasm] => N-Acetyl-D-glucosamine(anhydrous)N-Acetylmuramyl-tripeptide [cytosol] + H+ [cytosol]
   Genes: WP_027863897.1 or WP_051306520.1

30. Murein lytic transglycosylase (murein3p3p) (periplasm)
   Two linked disacharide tripeptide murein units (uncrosslinked, middle of chain) => 2 N-Acetyl-D-glucosamine(anhydrous)N-Acetylmuramyl-tripeptide  (periplasm)
   Genes: WP_027864203.1 or WP_027864818.1 or WP_051306497.1 or WP_084416360.1 or WP_084416600.1 or WP_084416651.1

Subsystem: Murein Recycling